Organism: Sorghum bicolor
Source: PlantRegMap (part 1 of 4)
Method: promoter scan with the factor's binding motif, no further support

Genes with the motif in their promoter (6778):
Sobic.001G000200, Sobic.001G000900, Sobic.001G002100, Sobic.001G002500, Sobic.001G003000, Sobic.001G003400, Sobic.001G003500, Sobic.001G005200, Sobic.001G006000, Sobic.001G006201, Sobic.001G006800, Sobic.001G008000, Sobic.001G008500, Sobic.001G009000, Sobic.001G009100, Sobic.001G009200, Sobic.001G009400, Sobic.001G009600, Sobic.001G009900, Sobic.001G010600, Sobic.001G010800, Sobic.001G011600, Sobic.001G011800, Sobic.001G012100, Sobic.001G012200,
Sobic.001G012700, Sobic.001G013300, Sobic.001G014300, Sobic.001G014500, Sobic.001G014900, Sobic.001G015100, Sobic.001G015300, Sobic.001G015800, Sobic.001G016100, Sobic.001G016600, Sobic.001G016700, Sobic.001G016800, Sobic.001G017200, Sobic.001G017400, Sobic.001G019100, Sobic.001G019400, Sobic.001G020800, Sobic.001G021400, Sobic.001G021900, Sobic.001G023700, Sobic.001G024200, Sobic.001G024800, Sobic.001G024900, Sobic.001G025000, Sobic.001G025400,
Sobic.001G025500, Sobic.001G026200, Sobic.001G026400, Sobic.001G027400, Sobic.001G027500, Sobic.001G027600, Sobic.001G027700, Sobic.001G028400, Sobic.001G028500, Sobic.001G029200, Sobic.001G030000, Sobic.001G031500, Sobic.001G031600, Sobic.001G031800, Sobic.001G032000, Sobic.001G032400, Sobic.001G033200, Sobic.001G033900, Sobic.001G034300, Sobic.001G034400, Sobic.001G034600, Sobic.001G034700, Sobic.001G035200, Sobic.001G036700, Sobic.001G037200,
Sobic.001G037700, Sobic.001G038100, Sobic.001G038400, Sobic.001G039000, Sobic.001G040500, Sobic.001G040600, Sobic.001G041600, Sobic.001G041700, Sobic.001G042100, Sobic.001G042800, Sobic.001G043800, Sobic.001G044000, Sobic.001G045300, Sobic.001G045500, Sobic.001G045800, Sobic.001G046700, Sobic.001G047000, Sobic.001G048300, Sobic.001G048700, Sobic.001G048900, Sobic.001G049300, Sobic.001G049500, Sobic.001G049900, Sobic.001G050200, Sobic.001G050650,
Sobic.001G051300, Sobic.001G052000, Sobic.001G052100, Sobic.001G052300, Sobic.001G052400, Sobic.001G052900, Sobic.001G053200, Sobic.001G053350, Sobic.001G054100, Sobic.001G054500, Sobic.001G055400, Sobic.001G056200, Sobic.001G056300, Sobic.001G056900, Sobic.001G057100, Sobic.001G057500, Sobic.001G059800, Sobic.001G060401, Sobic.001G060500, Sobic.001G061200, Sobic.001G062700, Sobic.001G062750, Sobic.001G063000, Sobic.001G063200, Sobic.001G063400,
Sobic.001G064000, Sobic.001G064500, Sobic.001G065200, Sobic.001G065500, Sobic.001G067000, Sobic.001G067700, Sobic.001G067900, Sobic.001G068400, Sobic.001G068700, Sobic.001G069200, Sobic.001G069400, Sobic.001G069500, Sobic.001G069800, Sobic.001G069900, Sobic.001G071700, Sobic.001G072300, Sobic.001G072400, Sobic.001G073000, Sobic.001G073550, Sobic.001G074300, Sobic.001G075800, Sobic.001G076100, Sobic.001G076600, Sobic.001G077000, Sobic.001G077100,
Sobic.001G078600, Sobic.001G080900, Sobic.001G082000, Sobic.001G082300, Sobic.001G083100, Sobic.001G083500, Sobic.001G083800, Sobic.001G084000, Sobic.001G084200, Sobic.001G084700, Sobic.001G084900, Sobic.001G085000, Sobic.001G085100, Sobic.001G085500, Sobic.001G086600, Sobic.001G087000, Sobic.001G087600, Sobic.001G088100, Sobic.001G088450, Sobic.001G090100, Sobic.001G090300, Sobic.001G090400, Sobic.001G090700, Sobic.001G091300, Sobic.001G091400,
Sobic.001G091701, Sobic.001G092200, Sobic.001G092300, Sobic.001G092500, Sobic.001G092600, Sobic.001G093300, Sobic.001G093600, Sobic.001G093800, Sobic.001G094000, Sobic.001G094200, Sobic.001G094300, Sobic.001G094600, Sobic.001G094900, Sobic.001G095000, Sobic.001G095300, Sobic.001G095566, Sobic.001G097700, Sobic.001G097900, Sobic.001G098500, Sobic.001G099400, Sobic.001G100200, Sobic.001G101100, Sobic.001G101900, Sobic.001G102000, Sobic.001G102700,
Sobic.001G103400, Sobic.001G103900, Sobic.001G105600, Sobic.001G105900, Sobic.001G106200, Sobic.001G106700, Sobic.001G106900, Sobic.001G107300, Sobic.001G108700, Sobic.001G108900, Sobic.001G109100, Sobic.001G110000, Sobic.001G110400, Sobic.001G110701, Sobic.001G111150, Sobic.001G111900, Sobic.001G112000, Sobic.001G112400, Sobic.001G112500, Sobic.001G112550, Sobic.001G113000, Sobic.001G113400, Sobic.001G114400, Sobic.001G114500, Sobic.001G114700,
Sobic.001G115100, Sobic.001G116200, Sobic.001G116300, Sobic.001G117400, Sobic.001G118700, Sobic.001G119500, Sobic.001G119600, Sobic.001G120200, Sobic.001G120300, Sobic.001G121000, Sobic.001G121200, Sobic.001G121300, Sobic.001G122500, Sobic.001G123500, Sobic.001G123600, Sobic.001G125300, Sobic.001G125600, Sobic.001G126400, Sobic.001G127500, Sobic.001G127700, Sobic.001G127800, Sobic.001G129200, Sobic.001G130100, Sobic.001G130301, Sobic.001G131100,
Sobic.001G131200, Sobic.001G131300, Sobic.001G132400, Sobic.001G132500, Sobic.001G132600, Sobic.001G133000, Sobic.001G133300, Sobic.001G133466, Sobic.001G133800, Sobic.001G135100, Sobic.001G135650, Sobic.001G135950, Sobic.001G136500, Sobic.001G136800, Sobic.001G137400, Sobic.001G137500, Sobic.001G138300, Sobic.001G138400, Sobic.001G138800, Sobic.001G139001, Sobic.001G139100, Sobic.001G139400, Sobic.001G140800, Sobic.001G140900, Sobic.001G141100,
Sobic.001G141400, Sobic.001G141500, Sobic.001G142200, Sobic.001G142800, Sobic.001G143300, Sobic.001G144001, Sobic.001G144150, Sobic.001G145000, Sobic.001G145500, Sobic.001G145900, Sobic.001G146000, Sobic.001G148200, Sobic.001G148500, Sobic.001G149100, Sobic.001G149300, Sobic.001G149600, Sobic.001G149901, Sobic.001G151000, Sobic.001G152150, Sobic.001G152320, Sobic.001G152901, Sobic.001G153200, Sobic.001G153600, Sobic.001G154100, Sobic.001G154200,
Sobic.001G154500, Sobic.001G155700, Sobic.001G157100, Sobic.001G157200, Sobic.001G157400, Sobic.001G158100, Sobic.001G159032, Sobic.001G159200, Sobic.001G159300, Sobic.001G159400, Sobic.001G159600, Sobic.001G159900, Sobic.001G160400, Sobic.001G160900, Sobic.001G161000, Sobic.001G161200, Sobic.001G161800, Sobic.001G161900, Sobic.001G162900, Sobic.001G164200, Sobic.001G164350, Sobic.001G165100, Sobic.001G166600, Sobic.001G166800, Sobic.001G167000,
Sobic.001G167701, Sobic.001G167800, Sobic.001G168100, Sobic.001G168250, Sobic.001G168400, Sobic.001G170800, Sobic.001G170900, Sobic.001G171100, Sobic.001G171200, Sobic.001G171300, Sobic.001G171900, Sobic.001G172200, Sobic.001G172400, Sobic.001G172800, Sobic.001G173300, Sobic.001G173600, Sobic.001G173800, Sobic.001G173900, Sobic.001G174150, Sobic.001G175100, Sobic.001G175600, Sobic.001G175700, Sobic.001G175800, Sobic.001G175900, Sobic.001G176200,
Sobic.001G177100, Sobic.001G177400, Sobic.001G177500, Sobic.001G178700, Sobic.001G178800, Sobic.001G179000, Sobic.001G179400, Sobic.001G179680, Sobic.001G179800, Sobic.001G180300, Sobic.001G180600, Sobic.001G181100, Sobic.001G181900, Sobic.001G182600, Sobic.001G182900, Sobic.001G183633, Sobic.001G184800, Sobic.001G185000, Sobic.001G185100, Sobic.001G185200, Sobic.001G185300, Sobic.001G185500, Sobic.001G186300, Sobic.001G186600, Sobic.001G186700,
Sobic.001G187100, Sobic.001G187700, Sobic.001G188100, Sobic.001G190600, Sobic.001G191000, Sobic.001G191100, Sobic.001G191200, Sobic.001G191700, Sobic.001G191800, Sobic.001G191900, Sobic.001G192250, Sobic.001G192300, Sobic.001G192400, Sobic.001G193200, Sobic.001G193900, Sobic.001G194300, Sobic.001G194500, Sobic.001G194800, Sobic.001G196100, Sobic.001G196300, Sobic.001G196700, Sobic.001G196900, Sobic.001G196950, Sobic.001G197000, Sobic.001G197050,
Sobic.001G197200, Sobic.001G197500, Sobic.001G197901, Sobic.001G198100, Sobic.001G198200, Sobic.001G198400, Sobic.001G198500, Sobic.001G198800, Sobic.001G199100, Sobic.001G200400, Sobic.001G201100, Sobic.001G201601, Sobic.001G201900, Sobic.001G202700, Sobic.001G203000, Sobic.001G203200, Sobic.001G203450, Sobic.001G206200, Sobic.001G208000, Sobic.001G208200, Sobic.001G209000, Sobic.001G209550, Sobic.001G210700, Sobic.001G210800, Sobic.001G211800,
Sobic.001G211900, Sobic.001G212200, Sobic.001G212401, Sobic.001G212451, Sobic.001G212600, Sobic.001G212800, Sobic.001G213300, Sobic.001G214900, Sobic.001G215300, Sobic.001G215400, Sobic.001G215500, Sobic.001G216100, Sobic.001G216600, Sobic.001G217300, Sobic.001G217500, Sobic.001G217850, Sobic.001G218200, Sobic.001G219900, Sobic.001G221100, Sobic.001G221200, Sobic.001G221750, Sobic.001G222200, Sobic.001G222300, Sobic.001G222500, Sobic.001G222550,
Sobic.001G222700, Sobic.001G223000, Sobic.001G223900, Sobic.001G224200, Sobic.001G225500, Sobic.001G225900, Sobic.001G226100, Sobic.001G226200, Sobic.001G226800, Sobic.001G227000, Sobic.001G227100, Sobic.001G227700, Sobic.001G228200, Sobic.001G228300, Sobic.001G228500, Sobic.001G230050, Sobic.001G230100, Sobic.001G231400, Sobic.001G231500, Sobic.001G231700, Sobic.001G233100, Sobic.001G233700, Sobic.001G234100, Sobic.001G234733, Sobic.001G236400,
Sobic.001G236700, Sobic.001G237250, Sobic.001G237300, Sobic.001G237600, Sobic.001G237700, Sobic.001G239300, Sobic.001G239700, Sobic.001G239800, Sobic.001G239900, Sobic.001G240000, Sobic.001G240300, Sobic.001G241150, Sobic.001G242000, Sobic.001G242500, Sobic.001G242600, Sobic.001G242800, Sobic.001G242900, Sobic.001G243500, Sobic.001G243600, Sobic.001G244300, Sobic.001G245200, Sobic.001G245400, Sobic.001G246800, Sobic.001G247000, Sobic.001G247300,
Sobic.001G247600, Sobic.001G248900, Sobic.001G249400, Sobic.001G249600, Sobic.001G250200, Sobic.001G250800, Sobic.001G251000, Sobic.001G251200, Sobic.001G252200, Sobic.001G252700, Sobic.001G252800, Sobic.001G253000, Sobic.001G253501, Sobic.001G253600, Sobic.001G253750, Sobic.001G254150, Sobic.001G254200, Sobic.001G254400, Sobic.001G254700, Sobic.001G255001, Sobic.001G256300, Sobic.001G256400, Sobic.001G257700, Sobic.001G258100, Sobic.001G258200,
Sobic.001G259850, Sobic.001G260300, Sobic.001G260600, Sobic.001G260850, Sobic.001G261408, Sobic.001G261432, Sobic.001G261452, Sobic.001G261476, Sobic.001G261521, Sobic.001G261549, Sobic.001G261581, Sobic.001G261750, Sobic.001G261900, Sobic.001G262301, Sobic.001G264100, Sobic.001G264201, Sobic.001G265300, Sobic.001G265500, Sobic.001G265800, Sobic.001G267000, Sobic.001G268300, Sobic.001G269300, Sobic.001G269900, Sobic.001G270200, Sobic.001G270301,
Sobic.001G271700, Sobic.001G271801, Sobic.001G272000, Sobic.001G272100, Sobic.001G272800, Sobic.001G273600, Sobic.001G273700, Sobic.001G274600, Sobic.001G274700, Sobic.001G275200, Sobic.001G275300, Sobic.001G276550, Sobic.001G276800, Sobic.001G277500, Sobic.001G277900, Sobic.001G278300, Sobic.001G278400, Sobic.001G278650, Sobic.001G279500, Sobic.001G279900, Sobic.001G280200, Sobic.001G280300, Sobic.001G281100, Sobic.001G281201, Sobic.001G281400,
Sobic.001G281900, Sobic.001G282000, Sobic.001G282100, Sobic.001G282300, Sobic.001G282500, Sobic.001G283100, Sobic.001G283500, Sobic.001G284425, Sobic.001G284600, Sobic.001G285100, Sobic.001G285300, Sobic.001G285500, Sobic.001G286050, Sobic.001G286100, Sobic.001G286600, Sobic.001G287500, Sobic.001G287800, Sobic.001G288100, Sobic.001G288500, Sobic.001G289100, Sobic.001G289500, Sobic.001G289700, Sobic.001G290000, Sobic.001G290500, Sobic.001G290832,
Sobic.001G291400, Sobic.001G291500, Sobic.001G292000, Sobic.001G292100, Sobic.001G292900, Sobic.001G293400, Sobic.001G293500, Sobic.001G293550, Sobic.001G294400, Sobic.001G294500, Sobic.001G294600, Sobic.001G295200, Sobic.001G295500, Sobic.001G295900, Sobic.001G297400, Sobic.001G297700, Sobic.001G297900, Sobic.001G298100, Sobic.001G298400, Sobic.001G299600, Sobic.001G299700, Sobic.001G300066, Sobic.001G300500, Sobic.001G300900, Sobic.001G301400,
Sobic.001G302000, Sobic.001G302200, Sobic.001G302400, Sobic.001G302500, Sobic.001G303675, Sobic.001G304400, Sobic.001G304500, Sobic.001G304700, Sobic.001G305300, Sobic.001G305600, Sobic.001G305700, Sobic.001G305900, Sobic.001G306700, Sobic.001G307100, Sobic.001G307200, Sobic.001G307600, Sobic.001G307900, Sobic.001G308450, Sobic.001G308700, Sobic.001G309800, Sobic.001G309900, Sobic.001G310133, Sobic.001G311100, Sobic.001G311400, Sobic.001G312200,
Sobic.001G312600, Sobic.001G312801, Sobic.001G313400, Sobic.001G313500, Sobic.001G315100, Sobic.001G316500, Sobic.001G317900, Sobic.001G318000, Sobic.001G318100, Sobic.001G318300, Sobic.001G318500, Sobic.001G319200, Sobic.001G319300, Sobic.001G319400, Sobic.001G319650, Sobic.001G320101, Sobic.001G320400, Sobic.001G320800, Sobic.001G321000, Sobic.001G321800, Sobic.001G322000, Sobic.001G322200, Sobic.001G322700, Sobic.001G323400, Sobic.001G323500,
Sobic.001G323701, Sobic.001G323900, Sobic.001G324500, Sobic.001G324900, Sobic.001G325000, Sobic.001G325100, Sobic.001G326700, Sobic.001G326800, Sobic.001G327800, Sobic.001G327900, Sobic.001G330400, Sobic.001G331000, Sobic.001G332050, Sobic.001G332300, Sobic.001G332700, Sobic.001G333300, Sobic.001G334200, Sobic.001G334300, Sobic.001G334700, Sobic.001G334900, Sobic.001G335400, Sobic.001G335500, Sobic.001G335700, Sobic.001G335900, Sobic.001G337200,
Sobic.001G337800, Sobic.001G339500, Sobic.001G339801, Sobic.001G339900, Sobic.001G340700, Sobic.001G341500, Sobic.001G341550, Sobic.001G341600, Sobic.001G342900, Sobic.001G343000, Sobic.001G343100, Sobic.001G343300, Sobic.001G344000, Sobic.001G344500, Sobic.001G344600, Sobic.001G344700, Sobic.001G345100, Sobic.001G345200, Sobic.001G345333, Sobic.001G345366, Sobic.001G345400, Sobic.001G345700, Sobic.001G345800, Sobic.001G346000, Sobic.001G346300,
Sobic.001G346600, Sobic.001G346800, Sobic.001G347901, Sobic.001G348800, Sobic.001G350900, Sobic.001G351000, Sobic.001G351500, Sobic.001G352100, Sobic.001G352400, Sobic.001G352600, Sobic.001G352666, Sobic.001G352700, Sobic.001G353250, Sobic.001G353300, Sobic.001G354400, Sobic.001G355000, Sobic.001G355200, Sobic.001G355600, Sobic.001G356000, Sobic.001G356600, Sobic.001G357200, Sobic.001G357500, Sobic.001G358200, Sobic.001G358600, Sobic.001G359601,
Sobic.001G360700, Sobic.001G360900, Sobic.001G361300, Sobic.001G363600, Sobic.001G363900, Sobic.001G365000, Sobic.001G365800, Sobic.001G366200, Sobic.001G368300, Sobic.001G368600, Sobic.001G368700, Sobic.001G369550, Sobic.001G370100, Sobic.001G370300, Sobic.001G370400, Sobic.001G370750, Sobic.001G371000, Sobic.001G371200, Sobic.001G371750, Sobic.001G371900, Sobic.001G372200, Sobic.001G372900, Sobic.001G373100, Sobic.001G373200, Sobic.001G373300,
Sobic.001G373700, Sobic.001G374800, Sobic.001G375000, Sobic.001G375300, Sobic.001G375650, Sobic.001G375700, Sobic.001G375900, Sobic.001G376150, Sobic.001G376400, Sobic.001G376501, Sobic.001G376600, Sobic.001G378600, Sobic.001G379100, Sobic.001G379200, Sobic.001G380100, Sobic.001G380500, Sobic.001G380600, Sobic.001G381200, Sobic.001G381250, Sobic.001G382000, Sobic.001G382200, Sobic.001G382500, Sobic.001G383500, Sobic.001G383900, Sobic.001G384000,
Sobic.001G384200, Sobic.001G384300, Sobic.001G386100, Sobic.001G386300, Sobic.001G386600, Sobic.001G386900, Sobic.001G388000, Sobic.001G388100, Sobic.001G388700, Sobic.001G389000, Sobic.001G389600, Sobic.001G390500, Sobic.001G390800, Sobic.001G392200, Sobic.001G393300, Sobic.001G393700, Sobic.001G393800, Sobic.001G394400, Sobic.001G395000, Sobic.001G395500, Sobic.001G395600, Sobic.001G395900, Sobic.001G396300, Sobic.001G396700, Sobic.001G396800,
Sobic.001G397000, Sobic.001G397700, Sobic.001G397800, Sobic.001G398100, Sobic.001G398600, Sobic.001G398800, Sobic.001G399200, Sobic.001G399300, Sobic.001G399800, Sobic.001G400101, Sobic.001G400400, Sobic.001G400500, Sobic.001G400601, Sobic.001G401750, Sobic.001G401800, Sobic.001G402125, Sobic.001G402400, Sobic.001G402500, Sobic.001G402600, Sobic.001G403100, Sobic.001G403200, Sobic.001G403300, Sobic.001G403350, Sobic.001G403500, Sobic.001G404300,
Sobic.001G405000, Sobic.001G405450, Sobic.001G405600, Sobic.001G406500, Sobic.001G406600, Sobic.001G407100, Sobic.001G407900, Sobic.001G408100, Sobic.001G408200, Sobic.001G409800, Sobic.001G410300, Sobic.001G410700, Sobic.001G410800, Sobic.001G410900, Sobic.001G412500, Sobic.001G412900, Sobic.001G414650, Sobic.001G415400, Sobic.001G415901, Sobic.001G416600, Sobic.001G416700, Sobic.001G416900, Sobic.001G417000, Sobic.001G417500, Sobic.001G417600,
Sobic.001G418200, Sobic.001G418700, Sobic.001G419500, Sobic.001G419801, Sobic.001G420100, Sobic.001G420150, Sobic.001G422500, Sobic.001G422700, Sobic.001G423000, Sobic.001G423300, Sobic.001G423666, Sobic.001G424300, Sobic.001G424600, Sobic.001G426800, Sobic.001G426900, Sobic.001G427000, Sobic.001G427500, Sobic.001G427700, Sobic.001G427800, Sobic.001G429200, Sobic.001G430200, Sobic.001G430300, Sobic.001G431000, Sobic.001G431100, Sobic.001G432500,
Sobic.001G432550, Sobic.001G432800, Sobic.001G433600, Sobic.001G433800, Sobic.001G435650, Sobic.001G435900, Sobic.001G436800, Sobic.001G437200, Sobic.001G438300, Sobic.001G440000, Sobic.001G440300, Sobic.001G441200, Sobic.001G441300, Sobic.001G441500, Sobic.001G441600, Sobic.001G442000, Sobic.001G442300, Sobic.001G442400, Sobic.001G442600, Sobic.001G442800, Sobic.001G443800, Sobic.001G444100, Sobic.001G444200, Sobic.001G445400, Sobic.001G445500,
Sobic.001G445800, Sobic.001G446000, Sobic.001G446100, Sobic.001G446850, Sobic.001G447000, Sobic.001G447100, Sobic.001G448100, Sobic.001G448400, Sobic.001G449900, Sobic.001G450500, Sobic.001G450600, Sobic.001G451000, Sobic.001G451200, Sobic.001G452100, Sobic.001G456100, Sobic.001G456200, Sobic.001G456650, Sobic.001G456900, Sobic.001G457300, Sobic.001G457700, Sobic.001G457933, Sobic.001G458700, Sobic.001G459600, Sobic.001G460000, Sobic.001G461200,
Sobic.001G461300, Sobic.001G461400, Sobic.001G461600, Sobic.001G461700, Sobic.001G462500, Sobic.001G462900, Sobic.001G463700, Sobic.001G464000, Sobic.001G464400, Sobic.001G465100, Sobic.001G465400, Sobic.001G465800, Sobic.001G465900, Sobic.001G466100, Sobic.001G466400, Sobic.001G466800, Sobic.001G466900, Sobic.001G467200, Sobic.001G467700, Sobic.001G468300, Sobic.001G470900, Sobic.001G471000, Sobic.001G472000, Sobic.001G472600, Sobic.001G472666,
Sobic.001G472732, Sobic.001G473000, Sobic.001G473100, Sobic.001G473400, Sobic.001G474900, Sobic.001G475800, Sobic.001G475900, Sobic.001G476201, Sobic.001G477200, Sobic.001G477300, Sobic.001G477350, Sobic.001G477400, Sobic.001G477700, Sobic.001G477800, Sobic.001G478100, Sobic.001G478300, Sobic.001G479100, Sobic.001G479300, Sobic.001G481000, Sobic.001G481700, Sobic.001G481800, Sobic.001G481850, Sobic.001G481900, Sobic.001G482200, Sobic.001G482900,
Sobic.001G483200, Sobic.001G484400, Sobic.001G484500, Sobic.001G485901, Sobic.001G486900, Sobic.001G488000, Sobic.001G488950, Sobic.001G489800, Sobic.001G494300, Sobic.001G494400, Sobic.001G495132, Sobic.001G495180, Sobic.001G495300, Sobic.001G495550, Sobic.001G496600, Sobic.001G497200, Sobic.001G497900, Sobic.001G498033, Sobic.001G498200, Sobic.001G498300, Sobic.001G498400, Sobic.001G499000, Sobic.001G500200, Sobic.001G500600, Sobic.001G501300,
Sobic.001G501500, Sobic.001G501600, Sobic.001G501701, Sobic.001G503200, Sobic.001G503300, Sobic.001G503600, Sobic.001G504400, Sobic.001G504900, Sobic.001G505200, Sobic.001G505400, Sobic.001G505900, Sobic.001G506066, Sobic.001G507600, Sobic.001G507900, Sobic.001G507933, Sobic.001G508300, Sobic.001G508532, Sobic.001G508700, Sobic.001G511500, Sobic.001G511800, Sobic.001G512300, Sobic.001G512633, Sobic.001G512700, Sobic.001G513650, Sobic.001G515000,
Sobic.001G515500, Sobic.001G515600, Sobic.001G515700, Sobic.001G516100, Sobic.001G518050, Sobic.001G519000, Sobic.001G519400, Sobic.001G519500, Sobic.001G519700, Sobic.001G520000, Sobic.001G520050, Sobic.001G520600, Sobic.001G521700, Sobic.001G521750, Sobic.001G522400, Sobic.001G522600, Sobic.001G523400, Sobic.001G523700, Sobic.001G523800, Sobic.001G524100, Sobic.001G525900, Sobic.001G526300, Sobic.001G526600, Sobic.001G526900, Sobic.001G527000,
Sobic.001G527200, Sobic.001G527400, Sobic.001G528300, Sobic.001G528350, Sobic.001G528600, Sobic.001G528900, Sobic.001G529000, Sobic.001G530201, Sobic.001G530900, Sobic.001G531400, Sobic.001G531600, Sobic.001G532100, Sobic.001G532600, Sobic.001G533200, Sobic.001G533300, Sobic.001G533500, Sobic.001G533700, Sobic.001G534400, Sobic.001G535200, Sobic.001G536500, Sobic.001G537500, Sobic.001G538100, Sobic.001G539016, Sobic.001G539100, Sobic.001G542300,
Sobic.001G542700, Sobic.001G544200, Sobic.002G000300, Sobic.002G000500, Sobic.002G000900, Sobic.002G001000, Sobic.002G002600, Sobic.002G002700, Sobic.002G002800, Sobic.002G003000, Sobic.002G003300, Sobic.002G004000, Sobic.002G004200, Sobic.002G004400, Sobic.002G004500, Sobic.002G004600, Sobic.002G004700, Sobic.002G004800, Sobic.002G005300, Sobic.002G005600, Sobic.002G006001, Sobic.002G006200, Sobic.002G006900, Sobic.002G007100, Sobic.002G007250,
Sobic.002G007500, Sobic.002G007700, Sobic.002G007800, Sobic.002G008800, Sobic.002G009100, Sobic.002G009300, Sobic.002G009800, Sobic.002G010300, Sobic.002G010400, Sobic.002G011300, Sobic.002G011400, Sobic.002G011500, Sobic.002G012300, Sobic.002G013600, Sobic.002G013900, Sobic.002G013966, Sobic.002G015100, Sobic.002G015332, Sobic.002G016100, Sobic.002G016200, Sobic.002G016500, Sobic.002G017100, Sobic.002G017800, Sobic.002G017900, Sobic.002G018500,
Sobic.002G018600, Sobic.002G019200, Sobic.002G020400, Sobic.002G020800, Sobic.002G020900, Sobic.002G021000, Sobic.002G021200, Sobic.002G022200, Sobic.002G022300, Sobic.002G022600, Sobic.002G023000, Sobic.002G023100, Sobic.002G023300, Sobic.002G023400, Sobic.002G023500, Sobic.002G023900, Sobic.002G026000, Sobic.002G026150, Sobic.002G027600, Sobic.002G028400, Sobic.002G028632, Sobic.002G028700, Sobic.002G029100, Sobic.002G029300, Sobic.002G029400,
Sobic.002G030400, Sobic.002G030500, Sobic.002G031100, Sobic.002G031700, Sobic.002G032000, Sobic.002G032066, Sobic.002G032200, Sobic.002G033100, Sobic.002G033400, Sobic.002G034100, Sobic.002G034301, Sobic.002G034600, Sobic.002G035400, Sobic.002G035733, Sobic.002G035800, Sobic.002G035900, Sobic.002G036100, Sobic.002G036150, Sobic.002G036300, Sobic.002G036400, Sobic.002G037600, Sobic.002G038200, Sobic.002G039000, Sobic.002G039200, Sobic.002G039500,
Sobic.002G039700, Sobic.002G039800, Sobic.002G040700, Sobic.002G041400, Sobic.002G041533, Sobic.002G041900, Sobic.002G042100, Sobic.002G042700, Sobic.002G042800, Sobic.002G043300, Sobic.002G044200, Sobic.002G044300, Sobic.002G046100, Sobic.002G046300, Sobic.002G047100, Sobic.002G047400, Sobic.002G047600, Sobic.002G047900, Sobic.002G048800, Sobic.002G049200, Sobic.002G049300, Sobic.002G050200, Sobic.002G050700, Sobic.002G051200, Sobic.002G051400,
Sobic.002G051500, Sobic.002G051600, Sobic.002G051800, Sobic.002G052700, Sobic.002G052800, Sobic.002G052900, Sobic.002G053000, Sobic.002G053900, Sobic.002G054300, Sobic.002G054500, Sobic.002G056200, Sobic.002G056400, Sobic.002G057400, Sobic.002G057500, Sobic.002G058600, Sobic.002G058700, Sobic.002G059000, Sobic.002G059100, Sobic.002G059500, Sobic.002G059866, Sobic.002G060000, Sobic.002G060750, Sobic.002G061000, Sobic.002G061300, Sobic.002G061666,
Sobic.002G062100, Sobic.002G062600, Sobic.002G062700, Sobic.002G062800, Sobic.002G063533, Sobic.002G063600, Sobic.002G063700, Sobic.002G064000, Sobic.002G064900, Sobic.002G066350, Sobic.002G066700, Sobic.002G067600, Sobic.002G068100, Sobic.002G069800, Sobic.002G070100, Sobic.002G070901, Sobic.002G071400, Sobic.002G072100, Sobic.002G072300, Sobic.002G072400, Sobic.002G073200, Sobic.002G073250, Sobic.002G073700, Sobic.002G073800, Sobic.002G074400,
Sobic.002G074600, Sobic.002G075100, Sobic.002G076450, Sobic.002G076500, Sobic.002G076800, Sobic.002G077100, Sobic.002G077200, Sobic.002G079300, Sobic.002G079801, Sobic.002G079900, Sobic.002G080900, Sobic.002G081500, Sobic.002G081600, Sobic.002G081800, Sobic.002G081900, Sobic.002G082500, Sobic.002G082600, Sobic.002G082800, Sobic.002G082950, Sobic.002G083800, Sobic.002G084500, Sobic.002G085000, Sobic.002G085500, Sobic.002G086200, Sobic.002G087600,
Sobic.002G088000, Sobic.002G088100, Sobic.002G089600, Sobic.002G090400, Sobic.002G090500, Sobic.002G091100, Sobic.002G091300, Sobic.002G091800, Sobic.002G091900, Sobic.002G092700, Sobic.002G093900, Sobic.002G094600, Sobic.002G096501, Sobic.002G096700, Sobic.002G097601, Sobic.002G098000, Sobic.002G098400, Sobic.002G099000, Sobic.002G099800, Sobic.002G100600, Sobic.002G101300, Sobic.002G101600, Sobic.002G101700, Sobic.002G102066, Sobic.002G103500,
Sobic.002G103600, Sobic.002G104900, Sobic.002G105000, Sobic.002G105200, Sobic.002G105700, Sobic.002G105800, Sobic.002G106000, Sobic.002G107466, Sobic.002G107800, Sobic.002G108200, Sobic.002G108400, Sobic.002G108700, Sobic.002G109200, Sobic.002G111200, Sobic.002G112400, Sobic.002G112600, Sobic.002G113000, Sobic.002G113033, Sobic.002G113200, Sobic.002G113500, Sobic.002G113800, Sobic.002G114700, Sobic.002G114800, Sobic.002G114900, Sobic.002G115000,
Sobic.002G115050, Sobic.002G115700, Sobic.002G116500, Sobic.002G117000, Sobic.002G119000, Sobic.002G119400, Sobic.002G119800, Sobic.002G120400, Sobic.002G121300, Sobic.002G122200, Sobic.002G123100, Sobic.002G123400, Sobic.002G123600, Sobic.002G124700, Sobic.002G125000, Sobic.002G125200, Sobic.002G125400, Sobic.002G125500, Sobic.002G125800, Sobic.002G125900, Sobic.002G126000, Sobic.002G127800, Sobic.002G128500, Sobic.002G129200, Sobic.002G129800,
Sobic.002G130000, Sobic.002G130500, Sobic.002G130601, Sobic.002G130900, Sobic.002G132900, Sobic.002G133000, Sobic.002G133600, Sobic.002G134001, Sobic.002G134200, Sobic.002G135000, Sobic.002G136100, Sobic.002G136600, Sobic.002G137000, Sobic.002G137100, Sobic.002G138100, Sobic.002G138900, Sobic.002G139100, Sobic.002G139700, Sobic.002G140600, Sobic.002G141000, Sobic.002G141800, Sobic.002G142350, Sobic.002G142400, Sobic.002G142700, Sobic.002G143500,
Sobic.002G143766, Sobic.002G143832, Sobic.002G143900, Sobic.002G144275, Sobic.002G144732, Sobic.002G145000, Sobic.002G145101, Sobic.002G146100, Sobic.002G146200, Sobic.002G146300, Sobic.002G146400, Sobic.002G147400, Sobic.002G147466, Sobic.002G148232, Sobic.002G148400, Sobic.002G148550, Sobic.002G151400, Sobic.002G151500, Sobic.002G151900, Sobic.002G153400, Sobic.002G154100, Sobic.002G154551, Sobic.002G154700, Sobic.002G154750, Sobic.002G154800,
Sobic.002G154900, Sobic.002G155301, Sobic.002G155500, Sobic.002G156000, Sobic.002G156750, Sobic.002G157000, Sobic.002G157100, Sobic.002G158300, Sobic.002G158401, Sobic.002G158600, Sobic.002G159000, Sobic.002G159300, Sobic.002G159500, Sobic.002G160200, Sobic.002G160300, Sobic.002G161000, Sobic.002G161900, Sobic.002G162400, Sobic.002G162601, Sobic.002G162800, Sobic.002G164300, Sobic.002G165080, Sobic.002G165140, Sobic.002G165700, Sobic.002G167200,
Sobic.002G168000, Sobic.002G169400, Sobic.002G170666, Sobic.002G170780, Sobic.002G170820, Sobic.002G170860, Sobic.002G171300, Sobic.002G171400, Sobic.002G171600, Sobic.002G172000, Sobic.002G173700, Sobic.002G175100, Sobic.002G175400, Sobic.002G175500, Sobic.002G176100, Sobic.002G176500, Sobic.002G176900, Sobic.002G177700, Sobic.002G178900, Sobic.002G179000, Sobic.002G179300, Sobic.002G179500, Sobic.002G179800, Sobic.002G179900, Sobic.002G180200,
Sobic.002G180600, Sobic.002G180900, Sobic.002G181000, Sobic.002G181066, Sobic.002G182300, Sobic.002G182400, Sobic.002G182800, Sobic.002G183000, Sobic.002G183800, Sobic.002G183900, Sobic.002G184100, Sobic.002G184400, Sobic.002G186000, Sobic.002G186300, Sobic.002G186500, Sobic.002G187100, Sobic.002G187500, Sobic.002G188600, Sobic.002G189000, Sobic.002G189350, Sobic.002G189400, Sobic.002G189600, Sobic.002G189700, Sobic.002G189900, Sobic.002G191000,
Sobic.002G191100, Sobic.002G191500, Sobic.002G191900, Sobic.002G194800, Sobic.002G195000, Sobic.002G195500, Sobic.002G195900, Sobic.002G196200, Sobic.002G196800, Sobic.002G197000, Sobic.002G197200, Sobic.002G197300, Sobic.002G197800, Sobic.002G198000, Sobic.002G200000, Sobic.002G200400, Sobic.002G200900, Sobic.002G201100, Sobic.002G201200, Sobic.002G201400, Sobic.002G202000, Sobic.002G203200, Sobic.002G203600, Sobic.002G203800, Sobic.002G204000,
Sobic.002G204050, Sobic.002G204100, Sobic.002G204300, Sobic.002G204350, Sobic.002G204700, Sobic.002G205700, Sobic.002G207400, Sobic.002G207601, Sobic.002G207700, Sobic.002G208200, Sobic.002G208500, Sobic.002G209100, Sobic.002G209300, Sobic.002G209500, Sobic.002G209600, Sobic.002G209900, Sobic.002G211400, Sobic.002G211900, Sobic.002G213300, Sobic.002G214600, Sobic.002G214900, Sobic.002G216100, Sobic.002G217100, Sobic.002G217200, Sobic.002G217300,
Sobic.002G217900, Sobic.002G218500, Sobic.002G218800, Sobic.002G219300, Sobic.002G219333, Sobic.002G219500, Sobic.002G219900, Sobic.002G220200, Sobic.002G220500, Sobic.002G220900, Sobic.002G221000, Sobic.002G222400, Sobic.002G222500, Sobic.002G222800, Sobic.002G223800, Sobic.002G224450, Sobic.002G224500, Sobic.002G224700, Sobic.002G226900, Sobic.002G227200, Sobic.002G228300, Sobic.002G228800, Sobic.002G229600, Sobic.002G230900, Sobic.002G231500,
Sobic.002G231900, Sobic.002G232700, Sobic.002G233200, Sobic.002G233500, Sobic.002G233600, Sobic.002G233800, Sobic.002G233900, Sobic.002G234300, Sobic.002G234500, Sobic.002G235500, Sobic.002G235700, Sobic.002G238000, Sobic.002G238400, Sobic.002G238600, Sobic.002G239000, Sobic.002G240000, Sobic.002G240100, Sobic.002G240200, Sobic.002G240300, Sobic.002G240900, Sobic.002G241250, Sobic.002G241500, Sobic.002G241600, Sobic.002G243400, Sobic.002G244200,
Sobic.002G244500, Sobic.002G245100, Sobic.002G246200, Sobic.002G246400, Sobic.002G246500, Sobic.002G246800, Sobic.002G246900, Sobic.002G247200, Sobic.002G247500, Sobic.002G247600, Sobic.002G248001, Sobic.002G248100, Sobic.002G248201, Sobic.002G248400, Sobic.002G249101, Sobic.002G249700, Sobic.002G249900, Sobic.002G251400, Sobic.002G251700, Sobic.002G252300, Sobic.002G252600, Sobic.002G252900, Sobic.002G254600, Sobic.002G254800, Sobic.002G255400,
Sobic.002G255500, Sobic.002G255600, Sobic.002G255901, Sobic.002G256200, Sobic.002G256700, Sobic.002G256800, Sobic.002G256900, Sobic.002G258100, Sobic.002G258800, Sobic.002G259000, Sobic.002G259200, Sobic.002G260200, Sobic.002G260800, Sobic.002G261100, Sobic.002G261800, Sobic.002G262000, Sobic.002G262200, Sobic.002G262900, Sobic.002G264900, Sobic.002G265133, Sobic.002G265200, Sobic.002G265500, Sobic.002G265600, Sobic.002G266300, Sobic.002G267400,
Sobic.002G268000, Sobic.002G268400, Sobic.002G268800, Sobic.002G269300, Sobic.002G270300, Sobic.002G272000, Sobic.002G272350, Sobic.002G273100, Sobic.002G273200, Sobic.002G273700, Sobic.002G274300, Sobic.002G274900, Sobic.002G275000, Sobic.002G276400, Sobic.002G276700, Sobic.002G277100, Sobic.002G277200, Sobic.002G277432, Sobic.002G278000, Sobic.002G278300, Sobic.002G278600, Sobic.002G278800, Sobic.002G279700, Sobic.002G279900, Sobic.002G280100,
Sobic.002G280400, Sobic.002G281500, Sobic.002G282400, Sobic.002G282600, Sobic.002G283600, Sobic.002G283800, Sobic.002G285800, Sobic.002G286500, Sobic.002G286900, Sobic.002G287300, Sobic.002G287900, Sobic.002G288100, Sobic.002G289000, Sobic.002G289350, Sobic.002G289500, Sobic.002G289701, Sobic.002G289900, Sobic.002G290100, Sobic.002G291300, Sobic.002G291700, Sobic.002G293000, Sobic.002G293900, Sobic.002G294500, Sobic.002G294800, Sobic.002G295800

Regulon: Sobic.001G420300 targets
